L-citrulline degradation

Organism: Brassica oleracea var. capitata
Source: Boleracea_capitataCyc enzyme list, placed on PMN pathways by enzyme name (computationally predicted pathway/genome database)

Identifier: CITRULLINE-DEG-PWY
Pathway class: Other Amino Acid Degradation
Evidence in the reference record: computational

Summary (from the reference record of this pathway):
General background: The citrulline degradation pathway is widely distributed among prokaryotic organisms but occurs also in eukaryotic organisms, often associated with the degradation of arginine into citrulline (e.g. arginine degradation VI (arginase 2 pathway)). About the pathway: The enzymes of this pathway, as well as arginine deiminase, have also been found in Arabidopsis thaliana, and it was shown that Arabidopsis chloroplasts can metabolize arginine and citrulline all the way to CO2. However, since Arabidopsis rarely encounters exogenous citrulline, it is thought that in this organism the pathway may serve as a means for extracting nitrogen from endogenous sources [PMID 8278506]. Organisms that employ this pathway use the enzyme ornithine carbamoyltransferase to convert L-citrulline to L-ornithine and carbamoyl-phosphate. The latter is then broken into ammonia and CO2 in an ATP-forming reaction, catalyzed by the enzyme carbamate kinase. The ornithine carbamoyltransferase (OTC) has been identified from a T-DNA-tagged mutant of Arabidopsis and has been shown to be encoded by a gene that overlaps with another, unrelated gene (AUL1), one of the rare cases of gene convergence observed in Arabidopsis [PMID 10561504]. Ornithine carbamoyltransferase has also been cloned from other plant sources such as Pisum sativum [PMID 8914525] and Canavalia lineata [PMID 10987149] [PMID 11575720].

Steps:
1. H+ + L-citrulline + phosphate <=> L-ornithine + carbamoyl phosphate (EC 2.1.3.3; ORNCARBAMTRANSFER-RXN)
   enzyme: ornithine carbamoyltransferase, encoded by Bol039329, Bol039897
2. carbamoyl phosphate + ADP <=> carbamate + ATP (EC 2.7.2; RXN-14196)
   enzyme: carbamate kinase, encoded by Bol030230, Bol022500, Bol028561, Bol023919
3. carbamate + 2 H+ => CO2 + ammonium (EC 4.2.1.104; RXN0-5222; spontaneous)

Genes (6): Bol039329, Bol039897, Bol030230, Bol022500, Bol028561, Bol023919
